A KEGG organism pathway
Organism: Brevundimonas staleyi (Prokaryotes > Bacteria > Alphaproteobacteria > Brevundimonas)
The steps and any description are KEGG's general ones. This genome's genes are matched to them by orthology.

Reaction sequence 1:
1) GDP-mannose => GDP-4-dehydro-6-deoxy-D-mannose. GDP-mannose <=> GDP-4-dehydro-6-deoxy-D-mannose + H2O (R00888, EC 4.2.1.47). Catalysed by GDPmannose 4,6-dehydratase: gmd (ACETK8_04020).
2) GDP-4-dehydro-6-deoxy-D-mannose => GDP-L-fucose. GDP-L-fucose + NADP+ <=> GDP-4-dehydro-6-deoxy-D-mannose + NADPH + H+ (R05692, EC 1.1.1.271). Catalysed by GDP-L-fucose synthase: ACETK8_04015.

Further reactions:
* D-Mannose 6-phosphate <=> D-Mannose 1-phosphate (R01818, EC 5.4.2.8). Catalysed by phosphomannomutase / phosphoglucomutase: ACETK8_01860.
* D-Fructose => D-Fructose 6-phosphate. ATP + D-Fructose <=> ADP + D-Fructose 6-phosphate (R00760, EC 2.7.1.4). Catalysed by fructokinase: ACETK8_16690.
* D-Fructose 1,6-bisphosphate => D-Fructose 6-phosphate. D-Fructose 1,6-bisphosphate + H2O <=> D-Fructose 6-phosphate + Orthophosphate (R00762, EC 3.1.3.11). Catalysed by fructose-1,6-bisphosphatase II / sedoheptulose-1,7-bisphosphatase: glpX (ACETK8_11120).
* D-Fructose 1,6-bisphosphate <=> D-Glyceraldehyde 3-phosphate. D-Fructose 1,6-bisphosphate <=> Glycerone phosphate + D-Glyceraldehyde 3-phosphate (R01068, EC 4.1.2.13). Catalysed by fructose-bisphosphate aldolase, class II: fba (ACETK8_06355).
* D-Glyceraldehyde 3-phosphate <=> Glycerone phosphate (R01015, EC 5.3.1.1). Catalysed by triosephosphate isomerase (TIM): tpiA (ACETK8_11515).
* D-Fructose 1-phosphate <=> Glycerone phosphate + D-Glyceraldehyde (R02568, EC 4.1.2.13). Catalysed by fructose-bisphosphate aldolase, class II: fba.
* D-Mannose => D-Mannose 6-phosphate. Protein N(pi)-phospho-L-histidine + D-Mannose <=> Protein histidine + D-Mannose 6-phosphate (R02630, EC 2.7.1.191). Catalysed by mannose PTS system EIIA component: ACETK8_02495.
* L-Rhamnofuranose => L-Rhamnono-1,4-lactone. L-Rhamnofuranose + NAD+ <=> L-Rhamnono-1,4-lactone + NADH + H+ (R03942, EC 1.1.1.173). Catalysed by L-rhamnose 1-dehydrogenase: ACETK8_17275.
* L-Rhamnonate => 2-Dehydro-3-deoxy-L-rhamnonate. L-Rhamnonate <=> 2-Dehydro-3-deoxy-L-rhamnonate + H2O (R03774, EC 4.2.1.90). Catalysed by L-rhamnonate dehydratase: rhmD (ACETK8_17265).
* 2-Dehydro-3-deoxy-L-rhamnonate => 2,4-Diketo-3-deoxy-L-fuconate. 2-Dehydro-3-deoxy-L-rhamnonate + NAD+ <=> 2,4-Diketo-3-deoxy-L-fuconate + NADH + H+ (R11339, EC 1.1.1.401). Catalysed by 2-dehydro-3-deoxy-L-rhamnonate dehydrogenase (NAD+): ACETK8_17255.
* 2,4-Diketo-3-deoxy-L-fuconate => (S)-Lactate. 2,4-Diketo-3-deoxy-L-fuconate + H2O <=> (S)-Lactate + Pyruvate (R10691, EC 3.7.1.26). Catalysed by 2,4-didehydro-3-deoxy-L-rhamnonate hydrolase: ACETK8_17260.
* L-Rhamnose => L-Rhamnono-1,4-lactone. L-Rhamnose + NADP+ <=> L-Rhamnono-1,4-lactone + NADPH + H+ (R10788, EC 1.1.1.377, 1.1.1.378). Catalysed by L-rhamnose 1-dehydrogenase: ACETK8_17275.
* L-Rhamnose => L-Rhamnono-1,4-lactone. L-Rhamnose + NAD+ <=> L-Rhamnono-1,4-lactone + NADH + H+ (R10995, EC 1.1.1.378). Catalysed by L-rhamnose 1-dehydrogenase: ACETK8_17275.

The pathway described above: Fructose and mannose metabolism - Brevundimonas staleyi
KEGG pathway bsta00051
Class: Metabolism > Carbohydrate metabolism

Modules complete in this genome:
* GDP-L-Fuc biosynthesis, GDP-Man => GDP-L-Fuc (M01016)
